# DNA damage response > photoreactivation

Organism: Phyllostachys edulis
Source: MapMan bin assignment (PLAZA 5.0)

DNA damage response > photoreactivation > 6-4-type photolyase (UVR3) (6):
- PH02Gene12050
- PH02Gene17612
- PH02Gene41545
- PH02Gene45751
- PH02Gene46976
- PH02Gene50561

DNA damage response > photoreactivation > class II photolyase (PHR1) (1):
PH02Gene03377

Identifier: 14.9
Parent bin: DNA damage response
Child terms with annotated genes: DNA damage response > photoreactivation > 6-4-type photolyase (UVR3) (6); DNA damage response > photoreactivation > class II photolyase (PHR1) (1)
